MapMan bin: Cell cycle organisation > mitosis and meiosis > metaphase to anaphase transition > Anaphase-Promoting Complex/Cyclosome (APC/C)-dependent ubiquitination > regulatory protein (OSD1/UVI4)
Species: Physcomitrium patens
Database: MapMan bin assignment (PLAZA 5.0)
Identifier: 13.3.3.1.5
Parent bin: Cell cycle organisation > mitosis and meiosis > metaphase to anaphase transition > Anaphase-Promoting Complex/Cyclosome (APC/C)-dependent ubiquitination

Genes assigned to this bin (4):
LOC112284829 LOC112288203 LOC112288310 LOC112285185
